MapMan bin: Cell cycle organisation > cell cycle control > cyclin-dependent regulation > cyclin activities > cyclin (CYCH)
Species: Actinidia chinensis
Database: MapMan bin assignment (PLAZA 5.0)
Identifier: 13.1.1.1.5
Parent bin: Cell cycle organisation > cell cycle control > cyclin-dependent regulation > cyclin activities

Genes assigned to this bin (1):
- Actinidia03321
